Reactions with no subsystem in Haemophilus parainfluenzae HK2019
Subsystem of AGORA2 Haemophilus parainfluenzae HK2019, a genome-scale metabolic model of Haemophilus parainfluenzae HK2019, version 2.01. It holds 1 reaction.

- 0.0030965 10-Formyltetrahydrofolate + 0.0030965 2-Demethylmenaquinone 8 + 0.0030965 5-Methyltetrahydrofolate + 0.0030965 acyl carrier protein + 0.025011 Peptidoglycan polymer (n subunits) + 0.0030965 Adenosylcobalamin + 0.42793 L-alanine + 0.0030965 S-Adenosyl-L-methionine + 0.2467 L-arginine + 0.20083 L-asparagine + 0.20083 L-aspartate + 40.1102 ATP + 0.0030965 calcium(2+) + 0.0030965 Chloride + 0.010648 cardiolipin (tetraoctadecanoyl, n-C18:0) + 0.010648 cardiolipin (14-methyl-hexadecanoyl, anteiso-C17) + 0.010648 cardiolipin (15-methyl-hexadecanoyl, iso-C17) + 0.0030965 CoA + 0.0030965 Co2+ + 0.025011 core oligosaccharide lipid A + 0.084104 CTP + 0.0030965 Cu2+ + 0.076147 L-cysteine + 0.019483 dATP + 0.012562 dCTP + 0.012562 dGTP + DNA replication + 0.02504 dTDP-L-rhamnose + 0.019483 dTTP + 0.0030965 FAD + 0.0030965 Fe2+ + 0.0030965 Fe3+ + 0.21909 L-glutamine + 0.21909 L-glutamate + 0.50987 Glycine + 0.0030965 Reduced glutathione + 0.13541 GTP + 35.5403 H2O + 0.079264 L-histidine + 0.2418 L-isoleucine + 0.0030965 potassium + 0.02504 KDO(2)-lipid IV(A) with laurate + 0.37539 L-leucine + 0.28544 L-lysine + 0.1278 L-methionine + 0.0030965 magnesium + 0.0030965 Mn2+ + 0.0030965 Menaquinone 8 + 0.0030965 NAD+ + 0.0030965 NADP+ + 0.010648 phosphatidylethanolamine (dioctadecanoyl, n-C18:0) + 0.010648 Phosphatidylethanolamine (14-methyl-hexadecanoyl, anteiso-C17) + 0.010648 Phosphatidylethanolamine (15-methyl-hexadecanoyl, iso-C17) + 0.010648 Phosphatidylglycerol (dioctadecanoyl, n-C18:0) + 0.010648 Phosphatidylglycerol (14-methyl-hexadecanoyl, anteiso-C17) + 0.010648 Phosphatidylglycerol (15-methyl-hexadecanoyl, iso-C17) + 0.15452 L-phenylalanine + 0.0030965 Protoheme + 0.18435 L-proline + Protein biosynthesis + 0.0030965 Putrescine + 0.0030965 Pyridoxal 5-phosphate + 0.0030965 Ubiquinone-8 + 0.0030965 Riboflavin + RNA transcription + 0.17946 L-serine + 0.0030965 Siroheme + 0.0030965 sulfate + 0.0030965 Spermidine + 0.0030965 5,6,7,8-Tetrahydrofolate + 0.0030965 Thiamine diphosphate + 0.21107 L-threonine + 0.047202 L-tryptophan + 0.12068 L-tyrosine + 0.025011 Undecaprenyl diphosphate + 0.090832 UTP + 0.35223 L-valine + 0.0030965 Zinc -> 0.025011 Peptidoglycan polymer (n-1 subunits) + 40 ADP + 0.0030965 apoprotein + Produced biomass + 0.0030965 Cobinamide + 0.0030965 5,6-Dimethylbenzimidazole + 40 H+ + 39.9969 phosphate + 0.48461 Diphosphate in the cytoplasm. bio1, no gene assigned.